MapMan bin: Chromatin organisation > nucleosome remodeling > ALC1 chromatin remodeling complex > ATPase component ALC1
Species: Davidia involucrata
Database: MapMan bin assignment (PLAZA 5.0)
Identifier: 12.4.5.1
Parent bin: Chromatin organisation > nucleosome remodeling > ALC1 chromatin remodeling complex

Genes assigned to this bin (1):
- Dinv44094
